Organism: Rhodococcus spongiicola. Proteins placed by automatic annotation (unreviewed entries).

Member: tRNA-guanosine(34) preQ1 transglycosylase (EC 2.4.2.29). Genes: tgt (EF834_16160, A0A3S3DY61)
  7-aminomethyl-7-carbaguanine + guanosine(34) in tRNA = 7-aminomethyl-7-carbaguanosine(34) in tRNA + guanine [RHEA:24104]

Pathway: tRNA-queuosine biosynthesis (trna modification) in Rhodococcus spongiicola.
